A KEGG organism pathway
Organism: Vespa crabro (European hornet) (Eukaryotes > Animals > Insects > Hymenoptera)
The steps and any description are KEGG's general ones. This genome's genes are matched to them by orthology.

Reactions:
- 5'-Deoxy-5-fluorocytidine => Doxifluridine (JP19/INN). 5'-Deoxy-5-fluorocytidine + H2O <=> 5'-Deoxy-5-fluorouridine + Ammonia (R08221, EC 3.5.4.5). Catalysed by cytidine deaminase: 124427109.
- Fluorouracil (JP19/USP/INN) => 5,6-Dihydro-5-fluorouracil. 5-FU + NADPH + H+ <=> 5,6-Dihydro-5-fluorouracil + NADP+ (R08226, EC 1.3.1.2). Catalysed by dihydropyrimidine dehydrogenase (NADP+): su(r) (124431525).
- 5,6-Dihydro-5-fluorouracil => alpha-Fluoro-beta-ureidopropionic acid. 5,6-Dihydro-5-fluorouracil + H2O <=> alpha-Fluoro-beta-ureidopropionic acid (R08227, EC 3.5.2.2). Catalysed by dihydropyrimidinase: CRMP (124432112).
- alpha-Fluoro-beta-ureidopropionic acid => alpha-Fluoro-beta-alanine. alpha-Fluoro-beta-ureidopropionic acid + H2O <=> alpha-Fluoro-beta-alanine + CO2 + Ammonia (R08228, EC 3.5.1.6). Catalysed by beta-ureidopropionase: pyd3 (124427151).
- Fluorouracil (JP19/USP/INN) <=> 5-Fluorouridine. 5-FU + alpha-D-Ribose 1-phosphate <=> 5-Fluorouridine + Orthophosphate (R08229, EC 2.4.2.3). Catalysed by uridine phosphorylase: 124429290.
- 5-Fluorouridine => 5-Fluorouridine monophosphate. 5-Fluorouridine + ATP <=> 5-Fluorouridine monophosphate + ADP (R08232, EC 2.7.1.48). Catalysed by uridine kinase: l(2)k01209 (124429442), Uck (124429906).
- 5-Fluorouridine monophosphate => 5-Fluorouridine diphosphate. ATP + 5-Fluorouridine monophosphate <=> ADP + 5-Fluorouridine diphosphate (R11891, EC 2.7.4.14). Catalysed by UMP-CMP kinase: Dak1 (124430893).
- 5-Fluorouridine diphosphate => 5-Fluorodeoxyuridine diphosphate. 5-Fluorodeoxyuridine diphosphate + Thioredoxin disulfide + H2O <=> 5-Fluorouridine diphosphate + Thioredoxin (R11893, EC 1.17.4.1). Catalysed by ribonucleoside-diphosphate reductase subunit M1: RnrL (124428093), 124430269; ribonucleoside-diphosphate reductase subunit M2: RnrS (124429113).
- 5-Fluorodeoxyuridine diphosphate => 5-Fluorodeoxyuridine triphosphate. ATP + 5-Fluorodeoxyuridine diphosphate <=> ADP + 5-Fluorodeoxyuridine triphosphate (R11895, EC 2.7.4.6). Catalysed by nucleoside-diphosphate kinase: awd (124425836), 124426442.
- 5-Fluorodeoxyuridine monophosphate => 5-Fluorodeoxyuridine diphosphate. ATP + 5-Fluorodeoxyuridine monophosphate <=> ADP + 5-Fluorodeoxyuridine diphosphate (R11892, EC 2.7.4.14). Catalysed by UMP-CMP kinase: Dak1.
- 5-Fluorouridine diphosphate => 5-Fluorouridine triphosphate. ATP + 5-Fluorouridine diphosphate <=> ADP + 5-Fluorouridine triphosphate (R11894, EC 2.7.4.6). Catalysed by nucleoside-diphosphate kinase: awd, 124426442.
- Fluorouracil (JP19/USP/INN) => 5-Fluorouridine monophosphate. 5-FU + 5-Phospho-alpha-D-ribose 1-diphosphate <=> 5-Fluorouridine monophosphate + Diphosphate (R08231, EC 2.4.2.10). Catalysed by uridine monophosphate synthetase: r-l (124426338).
- Mercaptopurine (INN) => 6-Thiourate. 6-Mercaptopurine + 2 H2O + 2 Oxygen <=> 6-Thiourate + 2 Hydrogen peroxide (R08235, EC 1.17.3.2). Catalysed by xanthine dehydrogenase/oxidase: 124424470, ry (124430598).
- 6-Thioinosine-5'-monophosphate => 6-Thioxanthine 5'-monophosphate. 6-Thioinosine-5'-monophosphate + NAD+ + H2O <=> 6-Thioxanthine 5'-monophosphate + NADH + H+ (R08240, EC 1.1.1.205). Catalysed by IMP dehydrogenase: ras (124432206).
- 6-Thioxanthine 5'-monophosphate => 6-Thioguanosine monophosphate. 6-Thioxanthine 5'-monophosphate + ATP + L-Glutamine + H2O <=> 6-Thioguanosine monophosphate + AMP + Diphosphate + L-Glutamate (R08244, EC 6.3.5.2). Catalysed by GMP synthase (glutamine-hydrolysing): bur (124422291).
- 6-Mercaptopurine ribonucleoside triphosphate => 6-Thioinosine-5'-monophosphate. 6-Mercaptopurine ribonucleoside triphosphate + H2O <=> 6-Thioinosine-5'-monophosphate + Diphosphate (R08243, EC 3.6.1.66). Catalysed by XTP/dITP diphosphohydrolase: 124422132.
- Hepatotoxins => R-S-Glutathione. Hepatotoxins + Glutathione <=> R-S-Glutathione (R11905, EC 2.5.1.18). Catalysed by glutathione S-transferase: 124422601, 124423697, 124427913, 124429198, gfzf (124431284), 124432368, 124433014.
- SN-38 => SN38 glucuronide. SN-38 + UDP-glucuronate <=> SN38 glucuronide + UDP (R08259, EC 2.4.1.17). Catalysed by glucuronosyltransferase: 124422089, 124425382, 124425911, 124426097, 124428047, 124431734.
- SN38 glucuronide => SN-38. SN38 glucuronide + H2O <=> SN-38 + D-Glucuronate (R08260, EC 3.2.1.31). Catalysed by beta-glucuronidase: 124430967.

Name of this pathway: Drug metabolism - other enzymes - Vespa crabro (European hornet)
KEGG pathway vcrb00983
Class: Metabolism > Xenobiotics biodegradation and metabolism
